Tetrahydrobiopterin biosynthesis in Nematostella vectensis

Class: Cofactor biosynthesis. Proteins placed by automatic annotation (unreviewed entries).

Sub-pathway: tetrahydrobiopterin from 7,8-dihydroneopterin triphosphate
Step 1 of 3: 6-pyruvoyltetrahydropterin synthase (EC 4.2.3.12). Genes: NEMVEDRAFT_v1g242015 (A7S0L6)
  7,8-dihydroneopterin 3'-triphosphate = 6-pyruvoyl-5,6,7,8-tetrahydropterin + triphosphate + H(+) [RHEA:22048]

Not placed at a step:
Other members. Genes: NEMVEDRAFT_v1g111107 (A7SAN5)
